Lipopolysaccharide biosynthesis in Paracoccus hibiscisoli

Class: Bacterial outer membrane biogenesis. Proteins placed by automatic annotation (unreviewed entries).

Member: 3-deoxy-8-phosphooctulonate synthase (EC 2.5.1.55). Genes: kdsA (FA740_13650, A0A4U0QMB7)
  D-arabinose 5-phosphate + phosphoenolpyruvate + H2O = 3-deoxy-alpha-D-manno-2-octulosonate-8-phosphate + phosphate [RHEA:14053]
